Cutin, suberine and wax biosynthesis - Sandaracinus amylolyticus
KEGG pathway samy00073
Organism: Sandaracinus amylolyticus (Prokaryotes > Bacteria > Myxococcota > Sandaracinus)
Derived from the reference map by orthology, which does not show that the pathway is active here.
Class: Metabolism > Lipid metabolism

Reactions
Long-chain acyl-CoA + Primary alcohol => Wax ester. Long-chain acyl-CoA + Long-chain alcohol <=> CoA + Wax ester (R13459, EC 2.3.1.75). Catalysed by wax synthase / diacylglycerol O-acyltransferase: DB32_000100.
Long-chain acyl-CoA => Long-chain alcohol. Long-chain acyl-CoA + 2 NADPH + 2 H+ <=> Long-chain alcohol + 2 NADP+ + CoA (R10104, EC 1.2.1.84). Catalysed by alcohol-forming fatty acyl-CoA reductase: DB32_003483.
